Arginine and proline metabolism in Crenothrix polyspora
Subsystem of EMBL GEMs Crenothrix polyspora, a genome-scale metabolic model of Crenothrix polyspora. It holds 30 reactions and 26 genes.
The model file names no subsystems; reactions are grouped by the subsystem or pathway that their identifiers have in BiGG, VMH, KEGG or MetaCyc, so a group may be only a fragment of its pathway.

reaction | equation | compartment | EC | gene rule | PMID
ADMDC: Adenosylmethionine decarboxylase | S-Adenosyl-L-methionine + H+ → S-Adenosylmethioninamine + CO2 | cytosol | 4.1.1.50 | WP_087144173.1 | -
SPMS: Spermidine synthase | S-Adenosylmethioninamine + Putrescine → 5-Methylthioadenosine + H+ + Spermidine | cytosol | 2.5.1.16 | WP_087145388.1 | -
MTAP: 5  methylthioadenosine phosphorylase | 5-Methylthioadenosine + Phosphate → Adenine + 5-Methylthio-5-deoxy-D-ribose 1-phosphate | cytosol | 2.4.2.28 | WP_087142605.1 | -
MTRI: 5-methylthioribose-1-phosphate isomerase | 5-Methylthio-5-deoxy-D-ribose 1-phosphate ⇌ 5-Methylthio-5-deoxy-D-ribulose 1-phosphate | cytosol | 5.3.1.23 | WP_087142908.1 | -
MDRPD: 5-Methylthio-5-deoxy-D-ribulose 1-phosphate dehydratase | 5-Methylthio-5-deoxy-D-ribulose 1-phosphate → H2O + 2,3-diketo-5-methylthio-1-phosphopentane | cytosol | 4.2.1.109 | WP_087143109.1 | -
DKMPPD: 2,3-diketo-5-methylthio-1-phosphopentane degradation reaction | H2O + O2 + 2,3-diketo-5-methylthio-1-phosphopentane → Formate + 2 H+ + Phosphate + 2-keto-4-methylthiobutyrate | cytosol | - | - | -
UNK3: 2-keto-4-methylthiobutyrate transamination | L-Glutamate + 2-keto-4-methylthiobutyrate → 2-Oxoglutarate + L-Methionine | cytosol | 2.6.1.5, 2.6.1.57 | WP_087143084.1 | -
ABTA: 4-aminobutyrate transaminase | 4-Aminobutanoate + 2-Oxoglutarate → L-Glutamate + Succinic semialdehyde | cytosol | 2.6.1.19 | WP_087143716.1 | -
ACGS: N-acetylglutamate synthase | Acetyl-CoA + L-Glutamate → N-Acetyl-L-glutamate + CoA + H+ | cytosol | 2.3.1.1 | WP_087143932.1 or WP_087144762.1 | -
ACGK: Acetylglutamate kinase | N-Acetyl-L-glutamate + ATP → N-Acetyl-L-glutamyl 5-phosphate + ADP | cytosol | 2.7.2.8 | WP_087143650.1 | -
AGPR: N-acetyl-g-glutamyl-phosphate reductase | N-Acetyl-L-glutamate 5-semialdehyde + NADP+ + Phosphate ⇌ N-Acetyl-L-glutamyl 5-phosphate + H+ + NADPH | cytosol | 1.2.1.38 | WP_087144603.1 | -
ACOTA: Acetylornithine transaminase | N2-Acetyl-L-ornithine + 2-Oxoglutarate ⇌ N-Acetyl-L-glutamate 5-semialdehyde + L-Glutamate | cytosol | 2.6.1.11 | WP_087143716.1 | -
NACODA: N-acetylornithine deacetylase | N-Acetyl-L-glutamate 5-semialdehyde + H2O → Acetate + L-Glutamate 5-semialdehyde | cytosol | - | - | -
G5SADs: L-glutamate 5-semialdehyde dehydratase (spontaneous) | L-Glutamate 5-semialdehyde → 1-Pyrroline-5-carboxylate + H+ + H2O | cytosol | - | none (spontaneous) | -
P5CD: 1-pyrroline-5-carboxylate dehydrogenase | 1-Pyrroline-5-carboxylate + 2 H2O + NAD+ → L-Glutamate + H+ + NADH | cytosol | 1.5.1.12 | WP_087144195.1 | -
GLU5K: Glutamate 5-kinase | ATP + L-Glutamate → ADP + L-Glutamate 5-phosphate | cytosol | 2.7.2.11 | WP_087143721.1 | -
G5SD: Glutamate-5-semialdehyde dehydrogenase | L-Glutamate 5-phosphate + H+ + NADPH → L-Glutamate 5-semialdehyde + NADP+ + Phosphate | cytosol | 1.2.1.41 | WP_087143598.1 | -
P5CR: Pyrroline-5-carboxylate reductase | 1-Pyrroline-5-carboxylate + 2 H+ + NADPH → NADP+ + L-Proline | cytosol | 1.5.1.2 | WP_087143651.1 | -
PROD2: Proline dehydrogenase | FAD + L-Proline → 1-Pyrroline-5-carboxylate + FADH2 + H+ | cytosol | 1.5.99.8 | WP_087144195.1 | -
SSALx: Succinate-semialdehyde dehydrogenase (NAD) | H2O + NAD+ + Succinic semialdehyde → 2 H+ + NADH + Succinate | cytosol | 1.2.1.24 | WP_087143641.1 | -
SSALy: Succinate-semialdehyde dehydrogenase (NADP) | H2O + NADP+ + Succinic semialdehyde → 2 H+ + NADPH + Succinate | cytosol | 1.2.1.79 | WP_087143393.1 | -
ORNTA: Ornithine transaminase | 2-Oxoglutarate + Ornithine → L-Glutamate + L-Glutamate 5-semialdehyde | cytosol | 2.6.1.13 | WP_087142211.1 | -
PTRCTA: Putrescine Transaminase | 2-Oxoglutarate + Putrescine → 4-Aminobutanal + L-Glutamate | cytosol | 2.6.1.82 | WP_087142211.1 | -
AMPTASEPG: Aminopeptidase (pro-gly) | H2O + L-Prolinylglycine → Glycine + L-Proline | cytosol | - | WP_087142835.1 or WP_087144081.1 | -
ARGDCpp: Arginine decarboxylase | L-Arginine + H+ → Agmatine + CO2 | periplasm | 4.1.1.19 | WP_087143639.1 | -
CBPS: Carbamoyl-phosphate synthase (glutamine-hydrolysing) | 2 ATP + L-Glutamine + H2O + Bicarbonate → 2 ADP + Carbamoyl phosphate + L-Glutamate + 2 H+ + Phosphate | cytosol | 6.3.5.5 | WP_087144442.1 or WP_087144495.1 or (WP_087144442.1 and WP_087144495.1) | -
OCBT: Ornithine carbamoyltransferase | Carbamoyl phosphate + Ornithine ⇌ L-Citrulline + H+ + Phosphate | cytosol | 2.1.3.3 | WP_087143720.1 | -
ARGSS: Argininosuccinate synthase | L-Aspartate + ATP + L-Citrulline → AMP + N(omega)-(L-Arginino)succinate + H+ + Diphosphate | cytosol | 6.3.4.5 | WP_087144978.1 | -
ARGSL: Argininosuccinate lyase | N(omega)-(L-Arginino)succinate ⇌ L-Arginine + Fumarate | cytosol | 4.3.2.1 | WP_087144211.1 | -
ARGDC: Arginine decarboxylase | L-Arginine + H+ → Agmatine + CO2 | cytosol | 4.1.1.19 | WP_087143639.1 | -